Pyrimidine metabolism in Natronomonas moolapensis 8.8.11
Subsystem of KBase model GCF_000591055.1, a genome-scale metabolic model of Natronomonas moolapensis 8.8.11. It holds 36 reactions and 28 genes.
The model file names no subsystems; reactions are grouped by the subsystem or pathway that their identifiers have in BiGG, VMH, KEGG or MetaCyc, so a group may be only a fragment of its pathway.

1. ATP:CMP phosphotransferase (rxn00364_c0), EC 2.7.4.14, 2.7.4.25
   ATP + CMP + H+ <=> ADP + CDP  (cytosol)
   Genes: cmk [NMLP_RS11375] and cmk [NMLP_RS09665]

2. ATP:CDP phosphotransferase (rxn00409_c0), EC 2.7.4.6
   ATP + CDP <=> ADP + CTP  (cytosol)
   Genes: ndk [NMLP_RS08170]

3. UTP:ammonia ligase(ADP-forming) (rxn00410_c0), EC 6.3.4.2
   ATP + NH3 + UTP <=> ADP + Phosphate + CTP + 2 H+  (cytosol)
   Genes: pyrG [NMLP_RS11805]

4. CTP aminohydrolase (rxn00407_c0), EC 3.5.4.13
   H2O + CTP + H+ => NH3 + UTP  (cytosol)
   Genes: dcd [NMLP_RS13650]

5. UTP:L-glutamine amido-ligase (ADP-forming) (rxn00412_c0), EC 6.3.4.2
   H2O + ATP + L-Glutamine + UTP => ADP + Phosphate + L-Glutamate + CTP + 2 H+  (cytosol)
   Genes: pyrG [NMLP_RS11805]

6. 2'-Deoxyuridine 5'-triphosphate:oxydized-thioredoxin 2'-oxidoreductase (rxn05235_c0), EC 1.17.4.2
   CTP + trdrd => H2O + dCTP + trdox  (cytosol)

7. ATP:dCDP phosphotransferase (rxn01673_c0), EC 2.7.4.6
   ATP + dCDP <=> ADP + dCTP  (cytosol)
   Genes: ndk [NMLP_RS08170]

8. dCTP aminohydrolase (rxn01672_c0), EC 3.5.4.13
   H2O + H+ + dCTP => NH3 + dUTP  (cytosol)
   Genes: dcd [NMLP_RS13650]

9. ATP:dUDP phosphotransferase (rxn01678_c0), EC 2.7.4.6
   ATP + dUDP <=> ADP + dUTP  (cytosol)
   Genes: ndk [NMLP_RS08170]

10. dUTP nucleotidohydrolase (rxn01519_c0), EC 3.6.1.19, 3.6.1.23
   H2O + dUTP => PPi + 2 H+ + dUMP  (cytosol)
   Genes: NMLP_RS02660

11. 2'-Deoxyuridine 5'-monophosphate phosphohydrolase (rxn01521_c0), EC 3.1.3.5
   H2O + dUMP => Phosphate + Deoxyuridine  (cytosol)
   Genes: NMLP_RS04780 or surE [NMLP_RS07105]

12. 5,10-Methylenetetrahydrofolate:dUMP C-methyltransferase (rxn01520_c0), EC 2.1.1.45
   5-10-Methylenetetrahydrofolate + dUMP => dTMP + Dihydrofolate  (cytosol)
   Genes: thyA [NMLP_RS07580]

13. Thymidylate 5'-phosphohydrolase (rxn01145_c0), EC 3.1.3.35, 3.1.3.5
   H2O + dTMP => Phosphate + Thymidine  (cytosol)
   Genes: NMLP_RS04780

14. ATP:dTMP phosphotransferase (rxn01513_c0), EC 2.7.4.12, 2.7.4.13, 2.7.4.9
   ATP + H+ + dTMP <=> ADP + dTDP  (cytosol)
   Genes: NMLP_RS04135 and tmk [NMLP_RS05535]

15. ATP:dTDP phosphotransferase (rxn01512_c0), EC 2.7.4.6
   ATP + dTDP <=> ADP + TTP  (cytosol)
   Genes: ndk [NMLP_RS08170]

16. NADPH:oxidized-thioredoxin oxidoreductase (rxn05289_c0), EC 1.6.4.5, 1.8.1.9
   NADPH + H+ + trdox <=> NADP + trdrd  (cytosol)
   Genes: NMLP_RS02600 and NMLP_RS01595 and NMLP_RS09995 and NMLP_RS02590

17. ATP:UDP phosphotransferase (rxn00117_c0), EC 2.7.4.6
   ATP + UDP <=> ADP + UTP  (cytosol)
   Genes: ndk [NMLP_RS08170]

18. ATP:dCMP phosphotransferase (rxn01219_c0), EC 2.7.4.14, 2.7.4.25
   ATP + H+ + dCMP <=> ADP + dCDP  (cytosol)
   Genes: cmk [NMLP_RS11375] and cmk [NMLP_RS09665]

19. 2'-Deoxycytidine 5'-monophosphate phosphohydrolase (rxn01218_c0), EC 3.1.3.-, 3.1.3.5
   H2O + dCMP => Phosphate + Deoxycytidine  (cytosol)
   Genes: NMLP_RS04780

20. Deoxycytidine aminohydrolase (rxn01800_c0), EC 3.5.4.14, 3.5.4.5
   H2O + H+ + Deoxycytidine => NH3 + Deoxyuridine  (cytosol)
   Genes: cdd [NMLP_RS07050]

21. Orotidine-5'-phosphate:diphosphate phospho-alpha-D-ribosyl-transferase (rxn01362_c0), EC 2.4.2.10
   PRPP + Orotate => PPi + H+ + Orotidylic acid  (cytosol)
   Genes: pyrE [NMLP_RS02695]

22. orotidine-5'-phosphate carboxy-lyase (UMP-forming) (rxn00710_c0), EC 4.1.1.23
   H+ + Orotidylic acid => CO2 + UMP  (cytosol)
   Genes: pyrF [NMLP_RS10235]

23. Uridine 5'-monophosphate phosphohydrolase (rxn00708_c0), EC 3.1.3.5
   H2O + UMP => Phosphate + Uridine  (cytosol)
   Genes: NMLP_RS04780

24. Uridine:phosphate alpha-D-ribosyltransferase (rxn01366_c0), EC 2.4.2.2, 2.4.2.3
   Phosphate + Uridine <=> Uracil + Ribose 1-phosphate  (cytosol)
   Genes: NMLP_RS07055 and NMLP_RS05245

25. uracil hydro-lyase (adding D-ribose 5-phosphate;pseudouridine-5'-phosphate-forming) (rxn00776_c0), EC 3.2.-.-, 4.2.1.70
   Uracil + ribose-5-phosphate => H2O + Pseudouridine 5'-phosphate  (cytosol)
   Genes: truA [NMLP_RS00910]

26. UMP:diphosphate phospho-alpha-D-ribosyltransferase (rxn00711_c0), EC 2.4.2.9
   Uracil + PRPP => PPi + H+ + UMP  (cytosol)
   Genes: upp [NMLP_RS05435]

27. ATP:UMP phosphotransferase (rxn00119_c0), EC 2.7.4.14, 2.7.4.22, 2.7.4.4
   ATP + H+ + UMP => ADP + UDP  (cytosol)

28. (S)-Dihydroorotate amidohydrolase (rxn01465_c0), EC 3.5.2.3
   H2O + S-Dihydroorotate <=> H+ + N-Carbamoyl-L-aspartate  (cytosol)
   Genes: NMLP_RS05320

29. Cytidine-5'-monophosphate phosphohydrolase (rxn00363_c0), EC 3.1.3.5, 3.1.3.91
   H2O + CMP => Phosphate + Cytidine  (cytosol)
   Genes: NMLP_RS04780

30. ITP:cytidine 5'-phosphotransferase (rxn00707_c0), EC 2.7.1.48
   ITP + Cytidine <=> CMP + H+ + IDP  (cytosol)
   Genes: cmk [NMLP_RS11375] and cmk [NMLP_RS09665]

31. Cytidine aminohydrolase (rxn01368_c0), EC 3.5.4.5
   H2O + H+ + Cytidine => NH3 + Uridine  (cytosol)
   Genes: cdd [NMLP_RS07050]

32. P1,P4-bis(5'-uridyl)-tetraphosphate uridylohydrolase (rxn00714_c0), EC 3.6.1.17
   H2O + UppppU => UTP + H+ + UMP  (cytosol)
   Genes: NMLP_RS03215

33. hydrogen-carbonate:L-glutamine amido-ligase (ADP-forming, carbamate-phosphorylating) (rxn00414_c0), EC 6.3.5.5
   H2O + 2 ATP + L-Glutamine + H2CO3 => 2 ADP + Phosphate + L-Glutamate + 2 H+ + Carbamoylphosphate  (cytosol)
   Genes: carB [NMLP_RS10780] and carA [NMLP_RS05575]

34. Carbamoyl-phosphate:L-aspartate carbamoyltransferase (rxn01018_c0), EC 2.1.3.2
   L-Aspartate + Carbamoylphosphate => Phosphate + H+ + N-Carbamoyl-L-aspartate  (cytosol)
   Genes: pyrB [NMLP_RS09520] or pyrI [NMLP_RS09525]

35. 5,6-Dihydrouracil amidohydrolase (rxn01626_c0), EC 3.5.2.2
   H2O + Hydrouracil => H+ + 3-Ureidopropanoate  (cytosol)
   Genes: NMLP_RS12445

36. 5,6-Dihydrothymine amidohydrolase (rxn02190_c0), EC 3.5.2.2
   H2O + Dihydrothymine => H+ + 3-Ureidoisobutyrate  (cytosol)
   Genes: NMLP_RS12445

Genes: cmk, ndk, NMLP_RS04780, pyrF, pyrE, NMLP_RS05320, truA, upp, pyrG, pyrB, pyrI, NMLP_RS03215, dcd, carB, carA, NMLP_RS07055, NMLP_RS05245, cdd, NMLP_RS12445, surE, NMLP_RS02660, NMLP_RS04135, tmk, NMLP_RS02600, NMLP_RS01595, NMLP_RS09995, NMLP_RS02590, thyA